L-leucine biosynthesis in Hirsutella minnesotensis 3608

Class: Amino-acid biosynthesis. Proteins placed by automatic annotation (unreviewed entries).

Sub-pathway: L-leucine from 3-methyl-2-oxobutanoate
Step 3 of 4: 3-isopropylmalate dehydrogenase (EC 1.1.1.85). Genes: HIM_07678 (A0A0F7ZN06)
  (2R,3S)-3-isopropylmalate + NAD(+) = 4-methyl-2-oxopentanoate + CO2 + NADH [RHEA:32271]
